L-phenylalanine biosynthesis in Pedobacter heparinus DSM 2366

Class: Amino-acid biosynthesis. Proteins placed by automatic annotation (unreviewed entries).

Sub-pathway: phenylpyruvate from prephenate
Step 1 of 1: prephenate dehydratase (EC 4.2.1.51). Genes: Phep_1513 (C6XTU1)
  prephenate + H(+) = 3-phenylpyruvate + CO2 + H2O [RHEA:21648]
